L-asparagine biosynthesis I

Organism: Kalanchoe fedtschenkoi
Source: KfedtschenkoiCyc enzyme list, placed on PMN pathways by enzyme name (computationally predicted pathway/genome database)

Steps:
1. ATP + L-aspartate + L-glutamine + H2O => AMP + diphosphate + L-asparagine + L-glutamate + H+ (EC 6.3.5.4; ASNSYNB-RXN)
   enzyme: L-aspartate:L-glutamine amido-ligase (AMP-forming), encoded by Kaladp0036s0278, Kaladp0043s0185, Kaladp0878s0006, Kaladp0878s0007, Kaladp0838s0001, Kaladp0095s0089, Kaladp0024s0471

Genes (7): Kaladp0036s0278, Kaladp0043s0185, Kaladp0878s0006, Kaladp0878s0007, Kaladp0838s0001, Kaladp0095s0089, Kaladp0024s0471

Identifier: ASPARAGINE-BIOSYNTHESIS
Pathway class: L-asparagine Biosynthesis
Part of: superpathway of L-asparagine biosynthesis
Linked pathways: L-aspartate -> L-aspartate biosynthesis
Evidence in the reference record: experimental

Summary (from the reference record of this pathway):
In addition to be a building block for protein synthesis, asparagine, along with glutamate, glutamine, and aspartate are used to transport nitrogen through out the plant, and they represent 70% total free amino acids in Arabidopsis. Nitrogen is first assimilated from the soil into glutamine and glutamate via glutamine synthetase and glutamate synthase, and later into aspartate and asparagine via aspartate aminotransferase and asparagine synthetase. There are six genes in Arabidopsis that encode aspartate aminotransferase, two for the cytosolic isoform (ASP2 and ASP4), two (ASP5 and AtAAT) for the chloroplast, one (ASP1) for mitochondrial, and one (ASP3) for peroxisomal. ASP2 encodes the major cytosolic isoform. It is responsible for synthesizing the bulk of aspartate in the light, which supplies the precursor for asparagine synthesis in the dark[PMID 12068109]. The chloroplast, mitochondrial and peroxisomal isoforms, along with malate dehydrogenase, are predicted to be involved in shuttling reducing powers (NADH) between subcellular compartments via the malate-aspartate shuttle[PMID 16623902]. There are three genes in Arabidopsis encoding asparagine synthetase. ASN1 and ASN2 are the predominantly expressed genes, and they are mainly detected in the shoots. ASN1 is indicated to be involved in asparagine synthesis in the dark, for nitrogen storage and transport. ASN2 is predicted to be involved in asparagine synthesis in the light, for protein biosynthesis, or for ammonia detoxification under ammonia rich conditions[PMID 9881155].
